MapMan bin: Vesicle trafficking > endocytic trafficking > Retromer-mediated protein recycling > BLOC-1 regulatory complex
Species: Zea mays
Database: MapMan bin assignment (PLAZA 5.0)
Identifier: 22.4.2.4
Parent bin: Vesicle trafficking > endocytic trafficking > Retromer-mediated protein recycling
Child terms with annotated genes: Vesicle trafficking > endocytic trafficking > Retromer-mediated protein recycling > BLOC-1 regulatory complex > component BLOS1 (1); Vesicle trafficking > endocytic trafficking > Retromer-mediated protein recycling > BLOC-1 regulatory complex > component BLOS2 (1)

Vesicle trafficking > endocytic trafficking > Retromer-mediated protein recycling > BLOC-1 regulatory complex > component BLOS1 (1):
- LOC100280303 (uncharacterized LOC100280303)

Vesicle trafficking > endocytic trafficking > Retromer-mediated protein recycling > BLOC-1 regulatory complex > component BLOS2 (1):
LOC100281969
